Organism: Burkholderia seminalis. Proteins placed by automatic annotation (unreviewed entries).

Member: cellulose synthase (UDP-forming) (EC 2.4.1.12). Genes: bcsA (DT99_007110, A0A8A8D5U0)
  [(1->4)-beta-D-glucosyl](n) + UDP-alpha-D-glucose = [(1->4)-beta-D-glucosyl](n+1) + UDP + H(+) [RHEA:19929]
Other members. Genes: bcsB (DT99_007080, A0A8A8D5D6), DT99_007090 (A0A8A8D5Y9)

Pathway: bacterial cellulose biosynthesis (glycan metabolism) in Burkholderia seminalis.
